Gut microbiome atlas model msp_0102: Nitrogen metabolism
Organism: unclassified Bacteroides (metagenomic species pangenome msp_0102)
7 reactions.
The model file names no subsystems; reactions are grouped by the subsystem or pathway that their identifiers have in BiGG, VMH, KEGG or MetaCyc, so a group may be only a fragment of its pathway.

reaction | equation | compartment | EC | gene rule | PMID
rxn00102: Carbonic acid hydro-lyase | H+ + H2CO3 ⇌ H2O + CO2 | cytosol | 4.2.1.1 | - | -
rxn00109: Ammonia:(acceptor) oxidoreductase | NADH + 2 H+ + Hydroxylamine → H2O + NAD + NH3 | cytosol | 1.7.1.10, 1.7.99.1 | - | -
rxn00388: Nitrile aminohydrolase | 2 H2O + R-CN ⇌ NH3 + Carboxylic acid | cytosol | 3.5.5.1, 3.5.5.2, 3.5.5.5, 3.5.5.7 | - | -
rxn01016: ATP:carbamate phosphotransferase | ADP + Carbamoylphosphate → ATP + H+ + Carbamate | cytosol | 2.7.2.2 | - | -
rxn03978: ammonia:ferricytochrome-c oxidoreductase | 2 H2O + NH3 + 6 Cytochrome c3+ → 8 H+ + Nitrite + 6 Cytochrome c2+ | cytosol | 1.7.2.2 | - | -
rxn06874: reduced ferredoxin:dinitrogen oxidoreductase (ATP-hydrolysing) | 16 H2O + 16 ATP + N2 + 8 Reducedferredoxin ⇌ 16 ADP + 16 Phosphate + 2 NH3 + 6 H+ + 8 Oxidizedferredoxin + H2 | cytosol | 1.18.6.1 | - | -
rxn14250: ethylnitronate:oxygen 2-oxidoreductase (nitrite-forming) | O2 + FMNH2 + Ethylnitronate → H2O + FMN + Acetaldehyde + Nitrite | cytosol | 1.13.12.16 | - | -